Fatty acid degradation - Megasphaera stantonii
KEGG pathway meg00071
Organism: Megasphaera stantonii (Prokaryotes > Bacteria > other Bacillota > Megasphaera)
Genes are placed on KEGG's reference pathway by orthology. The organism may not use every step.
Class: Metabolism > Lipid metabolism

## Reactions
- Hexanoyl-CoA => trans-Hex-2-enoyl-CoA. Hexanoyl-CoA + FAD <=> trans-Hex-2-enoyl-CoA + FADH2 (R04751, EC 1.3.8.1). Catalysed by butyryl-CoA dehydrogenase: DKB62_02815, DKB62_11425, DKB62_04105, DKB62_06330, DKB62_06500.
- 3-Oxohexanoyl-CoA <=> Butanoyl-CoA + Acetyl-CoA. Acetyl-CoA + Butanoyl-CoA <=> CoA + 3-Oxohexanoyl-CoA (R01177, EC 2.3.1.9). Catalysed by acetyl-CoA C-acetyltransferase: DKB62_10320, DKB62_10335.
- Butanoyl-CoA => Crotonoyl-CoA. Butanoyl-CoA + FAD <=> FADH2 + Crotonoyl-CoA (R01175, EC 1.3.8.1). Catalysed by butyryl-CoA dehydrogenase: DKB62_02815, DKB62_11425, DKB62_04105, DKB62_06330, DKB62_06500.
- Acetoacetyl-CoA <=> Acetyl-CoA. 2 Acetyl-CoA <=> CoA + Acetoacetyl-CoA (R00238, EC 2.3.1.9). Catalysed by acetyl-CoA C-acetyltransferase: DKB62_10320, DKB62_10335.
- Hexadecanoic acid <=> Palmitoyl-CoA. ATP + Hexadecanoic acid + CoA <=> AMP + Palmitoyl-CoA + Diphosphate (R01280, EC 6.2.1.3). Catalysed by long-chain-fatty-acid---CoA ligase: DKB62_10340, DKB62_07615.
- Aldehyde <=> Fatty acid. Aldehyde + NAD+ + H2O <=> Fatty acid + NADH + H+ (R00631, EC 1.2.1.3). Catalysed by aldehyde dehydrogenase (NAD+): DKB62_02315.

## Modules complete in this genome
- beta-Oxidation, acyl-CoA synthesis (M00086)
